Protein glycosylation in Sulfurimonas hongkongensis

Class: Protein modification. Proteins placed by automatic annotation (unreviewed entries).

Other members. Genes: M947_07850 (T0JDI7)
